EMBL GEMs Deinococcus marmoris DSM 12784: Tyrosine metabolism
Organism: Deinococcus marmoris DSM 12784
3 reactions and 3 genes.
The model file names no subsystems; reactions are grouped by the subsystem or pathway that their identifiers have in BiGG, VMH, KEGG or MetaCyc, so a group may be only a fragment of its pathway.

- 5-Carboxymethyl-2-hydroxymuconate → 5-Carboxy-2-oxohept-3-enedioate in the cytosol. 5 carboxymethyl 2 hydroxymuconate delta isomerase (EC 5.3.3.10), no gene assigned.
- 2-Hydroxyhepta-2-4-dienedioate ⇌ 2-Oxohept-3-ene-1,7-dioate in the cytosol. 2-hydroxyhepta-2,4-diene-1,7-dioate isomerase, encoded by WP_029480983.1 or WP_029481288.1.
- H2O + 2-Oxohept-3-ene-1,7-dioate → 2,4-Dihydroxyhept-2-enedioate in the cytosol. 2-oxo-hept-3-ene-1,7-dioate hydratase (EC 4.2.1.-), encoded by WP_029481281.1.

Genes: WP_029480983.1, WP_029481288.1, WP_029481281.1